Organism: Populus trichocarpa
Source: PlantRegMap
Method: promoter motif matches that lie in conserved elements or pass the FunTFBS conservation filter

Targets with a functional binding site (FunTFBS) (20):
Potri.001G113500 Potri.001G242800 Potri.001G249000 Potri.001G295600 Potri.001G318800 Potri.002G161000 Potri.002G246300 Potri.003G076700 Potri.003G139100 Potri.004G065300 Potri.005G075700 Potri.005G223100 Potri.008G050000 Potri.008G177100 Potri.009G009400 Potri.010G047700 Potri.010G076800 Potri.013G044000 Potri.014G152600 Potri.017G074300

Targets with a motif in a conserved element (29):
Potri.001G055900, Potri.001G062000, Potri.001G108400, Potri.002G144400, Potri.002G144500, Potri.002G148600, Potri.003G086900, Potri.003G212100, Potri.004G118700, Potri.005G142100, Potri.005G148400, Potri.006G074100, Potri.007G018800, Potri.007G073100, Potri.007G119000, Potri.008G130800, Potri.008G167500, Potri.010G011700, Potri.010G068700, Potri.010G246800, Potri.011G095400, Potri.011G109100, Potri.012G087400, Potri.012G124900, Potri.014G144300,
Potri.014G197300, Potri.016G097400, Potri.017G145200, Potri.018G026900

Regulon: Potri.002G068600 targets
